A KEGG organism pathway
Organism: Thauera humireducens Piv1 (Prokaryotes > Bacteria > Betaproteobacteria > Thauera)
Projected from a reference pathway through KEGG orthologs, so not all of it need apply to this organism.

[Reactions]
- D-Glucose 1-phosphate => dTDP-glucose. dTTP + D-Glucose 1-phosphate <=> Diphosphate + dTDP-glucose (R02328, EC 2.7.7.24). Catalysed by glucose-1-phosphate thymidylyltransferase: rfbA (C4PIVTH_1595).
- dTDP-glucose => dTDP-4-oxo-6-deoxy-D-glucose. dTDP-glucose <=> dTDP-4-oxo-6-deoxy-D-glucose + H2O (R06513, EC 4.2.1.46). Catalysed by dTDP-glucose 4,6-dehydratase: rfbB (C4PIVTH_3725).

The pathway described above: Acarbose and validamycin biosynthesis - Thauera humireducens Piv1
KEGG pathway thau00525
Class: Metabolism > Biosynthesis of other secondary metabolites
